# Protein modification > phosphorylation > CMGC protein kinase superfamily > CDK protein kinase families > protein kinase (CDKD/CDK7)

Organism: Salvia bowleyana
Source: MapMan bin assignment (PLAZA 5.0)

Genes assigned to this bin (1):
- SalBow5G4682

Identifier: 18.4.3.1.4
Parent bin: Protein modification > phosphorylation > CMGC protein kinase superfamily > CDK protein kinase families
